Methylglyoxal Metabolism in Orrella dioscoreae
Subsystem of EMBL GEMs Orrella dioscoreae, a genome-scale metabolic model of Orrella dioscoreae. It holds 5 reactions and 7 genes.
The model file names no subsystems; reactions are grouped by the subsystem or pathway that their identifiers have in BiGG, VMH, KEGG or MetaCyc, so a group may be only a fragment of its pathway.

reaction | equation | compartment | EC | gene rule | PMID
Lacaldehyde reductase (R-propane-1,2-diol forming) | H+ + D-Lactaldehyde + NADH ⇌ (R)-Propane-1,2-diol + NAD+ | cytosol | 1.1.1.77 | WP_067757466.1 | -
Methylglyoxal synthase | Dihydroxyacetone phosphate → Methylglyoxal + Phosphate | cytosol | 4.2.3.3 | WP_067753198.1 (can also be spontaneous) | -
Aldose reductase (methylglyoxal) | H+ + Methylglyoxal + NADPH → Acetol + NADP+ | cytosol | 1.1.1.- | WP_067749740.1 or WP_067749987.1 or WP_067755778.1 | -
Lactoylglutathione lyase | Reduced glutathione + Methylglyoxal → (R)-S-Lactoylglutathione | cytosol | 4.4.1.5 | WP_067755352.1 | -
Hydroxyacylglutathione hydrolase | H2O + (R)-S-Lactoylglutathione → Reduced glutathione + H+ + D-Lactate | cytosol | 3.1.2.6 | WP_098020933.1 | -

Genes: WP_067749740.1, WP_067749987.1, WP_067755778.1, WP_098020933.1, WP_067757466.1, WP_067755352.1, WP_067753198.1